Lipoprotein biosynthesis (signal peptide cleavage) in Rosistilla oblonga

Class: Protein modification. Proteins placed by automatic annotation (unreviewed entries).

Other members. Genes: lspA (Mal33_05460, A0A518IND0)
